Acarbose and validamycin biosynthesis - Tritonibacter scottomollicae
KEGG pathway tsco00525
Organism: Tritonibacter scottomollicae (Prokaryotes > Bacteria > Alphaproteobacteria > Tritonibacter)
Genes are placed on KEGG's reference pathway by orthology. The organism may not use every step.
Class: Metabolism > Biosynthesis of other secondary metabolites

## Reactions
- D-Glucose 1-phosphate => dTDP-glucose. dTTP + D-Glucose 1-phosphate <=> Diphosphate + dTDP-glucose (R02328, EC 2.7.7.24). Catalysed by glucose-1-phosphate thymidylyltransferase: rfbA (R1T40_20945).
- dTDP-glucose => dTDP-4-oxo-6-deoxy-D-glucose. dTDP-glucose <=> dTDP-4-oxo-6-deoxy-D-glucose + H2O (R06513, EC 4.2.1.46). Catalysed by dTDP-glucose 4,6-dehydratase: rfbB (R1T40_20935).
